# RNA biosynthesis > transcriptional regulation > transcription factor (HSF)

Organism: Arabidopsis thaliana
Source: MapMan bin assignment (PLAZA 5.0)

Genes assigned to this bin (24):
- AT-HSFA7B (winged-helix DNA-binding transcription factor family protein)
- AT4G18870 (E2F/DP family winged-helix DNA-binding domain-containing protein)
- AT-HSFB2B (winged-helix DNA-binding transcription factor family protein)
- HSFC1 (heat shock transcription factor C1)
- HSFB3 (heat shock transcription factor B3)
- HSFA3 (heat shock transcription factor A3)
- HSF A4A (heat shock transcription factor A4A)
- HSFA6B (heat shock transcription factor A6B)
- HSFB2A (heat shock transcription factor B2A)
- HSFA1E (heat shock transcription factor A1E)
- HSFA7A (heat shock transcription factor A7A)
- HSF4 (heat shock factor 4)
- AT4G19630 (winged-helix DNA-binding transcription factor family protein)
- HSF3 (heat shock factor 3)
- HSFA1D (heat shock transcription factor A1D)
- AT1G77570 (Winged helix-turn-helix transcription repressor DNA-binding protein)
- AT-HSFA5 (winged-helix DNA-binding transcription factor family protein)
- HSF1 (heat shock factor 1)
- HSFA2 (heat shock transcription factor A2)
- HSFB4 (heat shock transcription factor B4)
- HSFA8 (heat shock transcription factor A8)
- RHA1
- HSFA6A (heat shock transcription factor A6A)
- HSFA9 (heat shock transcription factor A9)

Identifier: 15.5.13
Parent bin: RNA biosynthesis > transcriptional regulation
